Angel2
Organism: Mus musculus (translated from human by orthology)
Evidence: text mining, prediction, high-throughput screens or automatic expansion of pathway diagrams; not curated as such by hand
Identifier: Q8K1C0
Protein name: RNA 2',3'-cyclic phosphatase ANGEL2

Text-mined or predicted regulation:
1. Transcription factors without a cited paper, each regulates transcription of Angel2: Cebpa, Ctcf, E2f4, Ets1, Foxp1, Stat1 [PAZAR, DoRothEA confidence D]; Nrf1, Yy1 [ENCODE-proximal]; Zfx [ReMap, DoRothEA confidence D]